# Carotenoid biosynthesis - Corynebacterium sanguinis
KEGG pathway csan00906
Organism: Corynebacterium sanguinis (Prokaryotes > Bacteria > Actinomycetota > Corynebacterium)
Genes are placed on KEGG's reference pathway by orthology. The organism may not use every step.
Class: Metabolism > Metabolism of terpenoids and polyketides

Reactions:
  Geranylgeranyl diphosphate => Prephytoene diphosphate. 2 Geranylgeranyl diphosphate <=> Diphosphate + Prephytoene diphosphate (R02065, EC 2.5.1.32). Catalysed by 15-cis-phytoene synthase: E3227_00045.
  Prephytoene diphosphate => 15-cis-Phytoene. Prephytoene diphosphate <=> Diphosphate + 15-cis-Phytoene (R04218, EC 2.5.1.32). Catalysed by 15-cis-phytoene synthase: E3227_00045.
  Prephytoene diphosphate => 15-cis-Phytoene. Prephytoene diphosphate <=> all-trans-Phytoene + Diphosphate (R07270, EC 2.5.1.32). Catalysed by 15-cis-phytoene synthase: E3227_00045.
